Organism: Cytobacillus gottheilii 1839, genome GCF_018582665.1 (Bacilli); 5 of 8 orthologous groups of one pathway present.

- PdxB, 4-phosphoerythronate dehydrogenase (COG1052; EC 1.1.1.290): J1899_RS02455 (WP_214477318.1, 321 aa), J1899_RS11715 (WP_214473848.1, 338 aa), J1899_RS12010 (WP_214478823.1, 322 aa)
  4-phospho-D-erythronate + NAD(+) = (R)-3-hydroxy-2-oxo-4-phosphooxybutanoate + NADH + H(+)
- dxs, Deoxyxylulose-5-phosphate synthase (COG1154; EC 2.2.1.7): J1899_RS14835 (WP_214478859.1, 630 aa)
  D-glyceraldehyde 3-phosphate + pyruvate + H(+) = 1-deoxy-D-xylulose 5-phosphate + CO2
- pdxA, 4-hydroxy-L-threonine phosphate dehydrogenase PdxA (COG1995; EC 1.1.1.262): J1899_RS02245 (WP_246586653.1, 347 aa)
  4-(phosphooxy)-L-threonine + NAD(+) = 3-amino-2-oxopropyl phosphate + CO2 + NADH
- SNZ1, Pyridoxal 5'-phosphate synthase subunit PdxS (COG0214; EC 4.3.3.6): J1899_RS00085 (WP_214476827.1, 293 aa)
  aldehydo-D-ribose 5-phosphate + D-glyceraldehyde 3-phosphate + L-glutamine = pyridoxal 5'-phosphate + L-glutamate + phosphate + 3 H2O + H(+)
- SNZ2, Pyridoxal 5'-phosphate synthase subunit PdxT (glutamine amidotransferase) (COG0311; EC 4.3.3.6): J1899_RS00090 (WP_214476829.1, 197 aa)
  aldehydo-D-ribose 5-phosphate + D-glyceraldehyde 3-phosphate + L-glutamine = pyridoxal 5'-phosphate + L-glutamate + phosphate + 3 H2O + H(+)
Not found in this genome: pdxJ (COG0854), pdxK (COG2240), pdxH (COG0259)

Pathway or system: Pyridoxal phosphate biosynthesis.
